Terpenoid backbone biosynthesis - Chitinibacter bivalviorum
KEGG pathway chiz00900
Organism: Chitinibacter bivalviorum (Prokaryotes > Bacteria > Betaproteobacteria > Chitinibacter)
The steps and any description are KEGG's general ones. This genome's genes are matched to them by orthology.
Class: Metabolism > Metabolism of terpenoids and polyketides

Terpenoids, also known as isoprenoids, are a large class of natural products consisting of isoprene (C5) units. There are two biosynthetic pathways, the mevalonate pathway and the non-mevalonate pathway or the MEP/DOXP pathway, for the terpenoid building blocks: isopentenyl diphosphate (IPP) and dimethylallyl diphosphate (DMAPP). The action of prenyltransferases then generates higher-order building blocks: geranyl diphosphate (GPP), farsenyl diphosphate (FPP), and geranylgeranyl diphosphate (GGPP), which are the precursors of monoterpenoids (C10), sesquiterpenoids (C15), and diterpenoids (C20), respectively. Condensation of these building blocks gives rise to the precursors of sterols (C30) and carotenoids (C40). The MEP/DOXP pathway is absent in higher animals and fungi, but in green plants the MEP/DOXP and mevalonate pathways co-exist in separate cellular compartments. The MEP/DOXP pathway, operating in the plastids, is responsible for the formation of essential oil monoterpenes and linalyl acetate, some sesquiterpenes, diterpenes, and carotenoids and phytol. The mevalonate pathway, operating in the cytosol, gives rise to triterpenes, sterols, and most sesquiterpenes.

## C5 isoprenoid biosynthesis, non-mevalonate pathway (module M00096, partly present)
Step 1: D-Glyceraldehyde 3-phosphate + Pyruvate <=> 1-Deoxy-D-xylulose 5-phosphate. Pyruvate + D-Glyceraldehyde 3-phosphate <=> 1-Deoxy-D-xylulose 5-phosphate + CO2 (R05636, EC 2.2.1.7). Catalysed by 1-deoxy-D-xylulose-5-phosphate synthase: dxs (HQ393_02515).
Step 2: 1-Deoxy-D-xylulose 5-phosphate => 2-C-Methyl-D-erythritol 4-phosphate. 2-C-Methyl-D-erythritol 4-phosphate + NADP+ <=> 1-Deoxy-D-xylulose 5-phosphate + NADPH + H+ (R05688, EC 1.1.1.267). Catalysed by 1-deoxy-D-xylulose-5-phosphate reductoisomerase: HQ393_06220.
Step 3: 2-C-Methyl-D-erythritol 4-phosphate => 4-(Cytidine 5'-diphospho)-2-C-methyl-D-erythritol. 2-C-Methyl-D-erythritol 4-phosphate + CTP <=> 4-(Cytidine 5'-diphospho)-2-C-methyl-D-erythritol + Diphosphate (R05633, EC 2.7.7.60). Catalysed by 2-C-methyl-D-erythritol 4-phosphate cytidylyltransferase: HQ393_09335.
Step 4: 4-(Cytidine 5'-diphospho)-2-C-methyl-D-erythritol => 2-Phospho-4-(cytidine 5'-diphospho)-2-C-methyl-D-erythritol. 4-(Cytidine 5'-diphospho)-2-C-methyl-D-erythritol + ATP <=> 2-Phospho-4-(cytidine 5'-diphospho)-2-C-methyl-D-erythritol + ADP (R05634, EC 2.7.1.148). Catalysed by 4-diphosphocytidyl-2-C-methyl-D-erythritol kinase: ispE (HQ393_12030).
Step 5: 2-Phospho-4-(cytidine 5'-diphospho)-2-C-methyl-D-erythritol => 2-C-Methyl-D-erythritol 2,4-cyclodiphosphate. 2-Phospho-4-(cytidine 5'-diphospho)-2-C-methyl-D-erythritol <=> 2-C-Methyl-D-erythritol 2,4-cyclodiphosphate + CMP (R05637, EC 4.6.1.12). Catalysed by 2-C-methyl-D-erythritol 2,4-cyclodiphosphate synthase: HQ393_01130.
Step 6: 2-C-Methyl-D-erythritol 2,4-cyclodiphosphate => 1-Hydroxy-2-methyl-2-butenyl 4-diphosphate. 2-C-Methyl-D-erythritol 2,4-cyclodiphosphate + 2 Reduced ferredoxin <=> 1-Hydroxy-2-methyl-2-butenyl 4-diphosphate + H2O + 2 Oxidized ferredoxin (R08689, EC 1.17.7.1). Catalysed by (E)-4-hydroxy-3-methylbut-2-enyl-diphosphate synthase: ispG (HQ393_06405). Alternatively: 1-Hydroxy-2-methyl-2-butenyl 4-diphosphate + H2O + Oxidized flavodoxin <=> 2-C-Methyl-D-erythritol 2,4-cyclodiphosphate + Reduced flavodoxin (R10859, EC 1.17.7.3). Catalysed by (E)-4-hydroxy-3-methylbut-2-enyl-diphosphate synthase: ispG.
Step 7: 1-Hydroxy-2-methyl-2-butenyl 4-diphosphate => Isopentenyl diphosphate. 1-Hydroxy-2-methyl-2-butenyl 4-diphosphate + 2 Reduced ferredoxin + 2 H+ <=> Isopentenyl diphosphate + 2 Oxidized ferredoxin + H2O (R05884, EC 1.17.7.4). Catalysed by 4-hydroxy-3-methylbut-2-en-1-yl diphosphate reductase: ispH (HQ393_04300).
Step 8: Isopentenyl diphosphate <=> Dimethylallyl diphosphate. Reaction R01123. No gene is listed for this step.

## C10-C20 isoprenoid biosynthesis, bacteria (module M00364, partly present)
Step 1: Dimethylallyl diphosphate + Isopentenyl diphosphate => Geranyl diphosphate. Dimethylallyl diphosphate + Isopentenyl diphosphate <=> Diphosphate + Geranyl diphosphate (R01658, EC 2.5.1.1). Catalysed by farnesyl diphosphate synthase: HQ393_02510.
Step 2: Geranyl diphosphate + Isopentenyl diphosphate => trans,trans-Farnesyl diphosphate. Geranyl diphosphate + Isopentenyl diphosphate <=> Diphosphate + trans,trans-Farnesyl diphosphate (R02003, EC 2.5.1.10). Catalysed by farnesyl diphosphate synthase: HQ393_02510.
Step 3: trans,trans-Farnesyl diphosphate + Isopentenyl diphosphate => Geranylgeranyl diphosphate. Reaction R02061. No gene is listed for this step.

## Further reactions
- Acetyl-CoA <=> Acetoacetyl-CoA. 2 Acetyl-CoA <=> CoA + Acetoacetyl-CoA (R00238, EC 2.3.1.9). Catalysed by acetyl-CoA C-acetyltransferase: HQ393_05910.
- trans-Anhydromevalonate 5-phosphate => Isopentenyl phosphate. trans-Anhydromevalonate 5-phosphate <=> Isopentenyl phosphate + CO2 (R12895, EC 4.1.1.126). Catalysed by flavin prenyltransferase: HQ393_01620.
- 1-Hydroxy-2-methyl-2-butenyl 4-diphosphate => Dimethylallyl diphosphate. Dimethylallyl diphosphate + 2 Oxidized ferredoxin + H2O <=> 1-Hydroxy-2-methyl-2-butenyl 4-diphosphate + 2 Reduced ferredoxin + 2 H+ (R08210, EC 1.17.7.4). Catalysed by 4-hydroxy-3-methylbut-2-en-1-yl diphosphate reductase: ispH.
- trans,trans-Farnesyl diphosphate => di-trans,poly-cis-Undecaprenyl diphosphate. trans,trans-Farnesyl diphosphate + 8 Isopentenyl diphosphate <=> di-trans,poly-cis-Undecaprenyl diphosphate + 8 Diphosphate (R06447, EC 2.5.1.31). Catalysed by undecaprenyl diphosphate synthase: uppS (HQ393_06230).
- trans,trans-Farnesyl diphosphate => all-trans-Octaprenyl diphosphate. trans,trans-Farnesyl diphosphate + 5 Isopentenyl diphosphate <=> all-trans-Octaprenyl diphosphate + 5 Diphosphate (R09248, EC 2.5.1.90). Catalysed by octaprenyl-diphosphate synthase: HQ393_10730.
- S-Farnesyl protein => Protein C-terminal S-farnesyl-L-cysteine. S-Farnesyl protein + H2O <=> Protein C-terminal S-farnesyl-L-cysteine + Peptide (R09845, EC 3.4.24.84). Catalysed by STE24 endopeptidase: HQ393_07285.
